L-lysine biosynthesis via DAP pathway in Thermosipho atlanticus DSM 15807

Class: Amino-acid biosynthesis. Proteins placed by automatic annotation (unreviewed entries).

Sub-pathway: (S)-tetrahydrodipicolinate from L-aspartate
Step 1 of 4: aspartate kinase (EC 2.7.2.4). Genes: SAMN02745199_0921 (A0A1M5SK77)
  L-aspartate + ATP = 4-phospho-L-aspartate + ADP [RHEA:23776]
Step 3 of 4: 4-hydroxy-tetrahydrodipicolinate synthase (EC 4.3.3.7). Genes: dapA (SAMN02745199_0924, A0A1M5SKR6), dapA (SAMN02745199_1508, A0A1M5TVT1)
  L-aspartate 4-semialdehyde + pyruvate = (2S,4S)-4-hydroxy-2,3,4,5-tetrahydrodipicolinate + H2O + H(+) [RHEA:34171]
Step 4 of 4: 4-hydroxy-tetrahydrodipicolinate reductase (EC 1.17.1.8). Genes: dapB (SAMN02745199_0923, A0A1M5SK34)
  (S)-2,3,4,5-tetrahydrodipicolinate + NAD(+) + H2O = (2S,4S)-4-hydroxy-2,3,4,5-tetrahydrodipicolinate + NADH + H(+) [RHEA:35323]
  (S)-2,3,4,5-tetrahydrodipicolinate + NADP(+) + H2O = (2S,4S)-4-hydroxy-2,3,4,5-tetrahydrodipicolinate + NADPH + H(+) [RHEA:35331]

Sub-pathway: LL-2,6-diaminopimelate from (S)-tetrahydrodipicolinate (acetylase route)
Step 1 of 3: tetrahydrodipicolinate N-acetyltransferase (EC 2.3.1.89). Genes: dapH (SAMN02745199_0922, A0A1M5SKJ6)
  (S)-2,3,4,5-tetrahydrodipicolinate + acetyl-CoA + H2O = L-2-acetamido-6-oxoheptanedioate + CoA [RHEA:13085]

Sub-pathway: LL-2,6-diaminopimelate from (S)-tetrahydrodipicolinate (succinylase route)
Step 3 of 3: succinyl-diaminopimelate desuccinylase (EC 3.5.1.18). Genes: SAMN02745199_0751 (A0A1M5S1P8)
  N-succinyl-(2S,6S)-2,6-diaminopimelate + H2O = (2S,6S)-2,6-diaminopimelate + succinate [RHEA:22608]

Sub-pathway: DL-2,6-diaminopimelate from LL-2,6-diaminopimelate
Step 1 of 1: diaminopimelate epimerase (EC 5.1.1.7). Genes: dapF (SAMN02745199_0925, A0A1M5SKD5)
  (2S,6S)-2,6-diaminopimelate = meso-2,6-diaminopimelate [RHEA:15393]

Sub-pathway: L-lysine from DL-2,6-diaminopimelate
Step 1 of 1: diaminopimelate decarboxylase (EC 4.1.1.20). Genes: lysA (SAMN02745199_1150, A0A1M5T4P1)
  meso-2,6-diaminopimelate + H(+) = L-lysine + CO2 [RHEA:15101]
